A KEGG organism pathway
Organism: Apis laboriosa (Himalayan honeybee) (Eukaryotes > Animals > Insects > Hymenoptera)
Genes are placed on KEGG's reference pathway by orthology. The organism may not use every step.

## Reactions
- (Glc)3 (GlcNAc)2 (Man)9 (PP-Dol)1 + Protein asparagine => Dolichyl diphosphate + (Glc)3 (GlcNAc)2 (Man)9 (Asn)1. Protein asparagine + G00008 <=> Dolichyl diphosphate + G00009 (R05976, EC 2.4.99.18). Catalysed by dolichyl-diphosphooligosaccharide---protein glycosyltransferase: Stt3B (122715145), Stt3A (122718238); dolichyl-diphosphooligosaccharide---protein glycosyltransferase subunit 1 (ribophorin I): Rpn1 (122713286); dolichyl-diphosphooligosaccharide---protein glycosyltransferase subunit 2 (ribophorin II): OstDelta (122714138); dolichyl-diphosphooligosaccharide---protein glycosyltransferase subunit DAD1/OST2: Dad1 (122714441); dolichyl-diphosphooligosaccharide---protein glycosyltransferase subunit DDOST/WBP1: Ost48 (122717144); dolichyl-diphosphooligosaccharide---protein glycosyltransferase subunit MAGT1/TUSC3: Ostgamma (122713560); oligosaccharyltransferase complex subunit OSTC: 122712444.
- (GlcNAc)2 (Man)9 (Asn)1 => (GlcNAc)2 (Man)8 (Asn)1. H2O + G00011 <=> D-Mannose + G10694 (R06722, EC 3.2.1.209). Catalysed by endoplasmic reticulum Man9GlcNAc2 1,2-alpha-mannosidase: alpha-Man-Ib (122719410).
- (GlcNAc)2 (Man)8 (Asn)1 => (GlcNAc)2 (Man)5 (Asn)1. G10694 + 3 H2O <=> G00012 + 3 D-Mannose (R12479, EC 3.2.1.113). Catalysed by mannosyl-oligosaccharide alpha-1,2-mannosidase: 122712540.
- (GlcNAc)2 (Man)5 (Asn)1 => (GlcNAc)3 (Man)5 (Asn)1. UDP-N-acetyl-D-glucosamine + G00012 <=> UDP + G00013 (R05983, EC 2.4.1.101). Catalysed by alpha-1,3-mannosyl-glycoprotein beta-1,2-N-acetylglucosaminyltransferase: Mgat1 (122711393).
- (GlcNAc)3 (Man)5 (Asn)1 => (GlcNAc)3 (Man)3 (Asn)1. G00013 + 2 H2O <=> G00014 + 2 alpha-D-Mannose (R05984, EC 3.2.1.114). Catalysed by alpha-mannosidase II: alpha-Man-IIa (122714930).
- (GlcNAc)3 (Man)3 (Asn)1 => (GlcNAc)4 (Man)3 (Asn)1. UDP-N-acetyl-D-glucosamine + G00014 <=> UDP + G00015 (R05985, EC 2.4.1.143). Catalysed by alpha-1,6-mannosyl-glycoprotein beta-1,2-N-acetylglucosaminyltransferase: Mgat2 (122712937).
- (GlcNAc)4 (Man)3 (Asn)1 => Core fucose. GDP-L-fucose + G00015 <=> GDP + Core fucose (R05988, EC 2.4.1.68). Catalysed by glycoprotein 6-alpha-L-fucosyltransferase: FucT6 (122711878).
- (GlcNAc)4 (Man)3 (Xyl)1 (Asn)1 => (GlcNAc)4 (LFuc)1 (Man)3 (Xyl)1 (Asn)1. GDP-L-fucose + G00179 <=> GDP + G13056 (R09318, EC 2.4.1.214). Catalysed by glycoprotein 3-alpha-L-fucosyltransferase: FucTA (122719808).
- (GlcNAc)3 (Man)3 (Asn)1 => (GlcNAc)3 (LFuc)1 (Man)3 (Asn)1. GDP-L-fucose + G00014 <=> GDP + G10770 (R09319, EC 2.4.1.68). Catalysed by glycoprotein 6-alpha-L-fucosyltransferase: FucT6.
- (Gal)1 (GlcNAc)3 (LFuc)1 (Man)3 (Asn)1 => (Gal)1 (GlcNAc)2 (LFuc)1 (Man)3 (Asn)1. G13057 + H2O <=> N-Acetyl-D-glucosamine + G13058 (R09323, EC 3.2.1.52). Catalysed by hexosaminidase: 122711011, 122720677.
- (Gal)1 (GlcNAc)2 (LFuc)1 (Man)3 (Asn)1 => (Gal)1 (GlcNAc)2 (LFuc)2 (Man)3 (Asn)1. GDP-L-fucose + G13058 <=> GDP + G13059 (R09324, EC 2.4.1.-). Catalysed by alpha-1,3-fucosyltransferase: FucTC (122715973).
- (GlcNAc)3 (LFuc)1 (Man)3 (Asn)1 => (GlcNAc)3 (LFuc)2 (Man)3. GDP-L-fucose + G10770 <=> GDP + G05477 (R11318, EC 2.4.1.214). Catalysed by glycoprotein 3-alpha-L-fucosyltransferase: FucTA.
- (GlcNAc)3 (LFuc)2 (Man)3 => (GlcNAc)2 (LFuc)2 (Man)3 (Asn)1. G05477 + H2O <=> G10920 + N-Acetyl-D-glucosamine (R11317, EC 3.2.1.52). Catalysed by beta-hexosaminidase Fdl: fdl (122713481).
- UDP-N-acetyl-D-glucosamine + N-Acetyl-D-glucosaminyldiphosphodolichol <=> UDP + N,N'-Chitobiosyldiphosphodolichol (R05970, EC 2.4.1.141). Catalysed by beta-1,4-N-acetylglucosaminyltransferase: 122717980, Alg13 (122720338).
- GDP-D-mannose + N,N'-Chitobiosyldiphosphodolichol <=> GDP + G00003 (R05972, EC 2.4.1.142). Catalysed by beta-1,4-mannosyltransferase: 122713629.
- GDP-D-mannose + G00003 <=> GDP + G00004 (R05973, EC 2.4.1.132). Catalysed by alpha-1,3/alpha-1,6-mannosyltransferase: Alg2 (122716325).
- UDP-N-acetyl-D-glucosamine + G00015 <=> UDP + G00020 (R05987, EC 2.4.1.145). Catalysed by alpha-1,3-mannosylglycoprotein beta-1,4-N-acetylglucosaminyltransferase A/B: Mgat4a (122719557).
- G00005 + GDP-D-mannose <=> G10526 + GDP (R06127, EC 2.4.1.131). Catalysed by alpha-1,2-mannosyltransferase: Alg11 (122717659).
- G10526 + GDP-D-mannose <=> G00006 + GDP (R06128, EC 2.4.1.131). Catalysed by alpha-1,2-mannosyltransferase: Alg11.
- GDP-D-mannose + G00004 <=> GDP + G00005 (R06238, EC 2.4.1.257). Catalysed by alpha-1,3/alpha-1,6-mannosyltransferase: Alg2.
- Dolichyl phosphate D-mannose + G00006 <=> Dolichyl phosphate + G10595 (R06258, EC 2.4.1.258). Catalysed by alpha-1,3-mannosyltransferase: Alg3 (122719159).
- Dolichyl phosphate D-mannose + G10596 <=> Dolichyl phosphate + G10597 (R06260, EC 2.4.1.260). Catalysed by alpha-1,6-mannosyltransferase: Alg12 (122720236).
- Dolichyl phosphate D-mannose + G10597 <=> Dolichyl phosphate + G00007 (R06261, EC 2.4.1.261). Catalysed by alpha-1,2-mannosyltransferase: Alg9 (122713241).

## Interactions and regulation (reference wiring, genes placed by orthology)
- Key: -> activation, -| inhibition, => induced expression, =| repressed expression, --- binding, -+- dissociation, ..> indirect effect, -/- lost interaction, ... state change.
- alpha-Man-Ib is linked to 122712540 [MAN1A_C] (relation type not given)
- 122712540 [MAN1A_C] is linked to Mgat1 (relation type not given)
- Mgat1 is linked to alpha-Man-IIa (relation type not given)
- alpha-Man-IIa is linked to Mgat2 (relation type not given)
- FucTA is linked to Hexo1/122713195 [HEXA_B] (relation type not given)

## Other genes on the map
- 122713195: beta-hexosaminidase subunit alpha-like [K12373; EC 3.2.1.52]
- Hexo1 (122713478): chitooligosaccharidolytic beta-N-acetylglucosaminidase isoform X1 [K12373; EC 3.2.1.52]

The pathway described above: Various types of N-glycan biosynthesis - Apis laboriosa (Himalayan honeybee)
KEGG pathway alab00513
Class: Metabolism > Glycan biosynthesis and metabolism

## Modules complete in this genome
- N-glycosylation by oligosaccharyltransferase (M00072)
